Pathway: Biosynthesis of enediyne antibiotics - Streptomyces moderatus
KEGG pathway smod01059
Organism: Streptomyces moderatus (Prokaryotes > Bacteria > Actinomycetota > Streptomyces)
Projected from a reference pathway through KEGG orthologs, so not all of it need apply to this organism.
Only part of this genome's gene assignments is listed here.
Class: Metabolism > Metabolism of terpenoids and polyketides

## Reactions
* 4-Deoxy-4-thio-alpha-D-digitoxosyl-calicheamicin T0 + 5-Iodo-2,3-dimethoxyorsellinate-[acp] => Calicheamicin PsAg. 4-Deoxy-4-thio-alpha-D-digitoxosyl-calicheamicin T0 + 5-Iodo-2,3-dimethoxyorsellinate-[acp] <=> Calicheamicin PsAg + Acyl-carrier protein (R11419). Catalysed by acyltransferase: POD33_10455.
